Pathway: beta-Alanine metabolism - Mycobacterium lacus
KEGG pathway mlj00410
Organism: Mycobacterium lacus (Prokaryotes > Bacteria > Actinomycetota > Mycobacterium)
Projected from a reference pathway through KEGG orthologs, so not all of it need apply to this organism.
Only part of this genome's gene assignments is listed here.
Class: Metabolism > Metabolism of other amino acids

[Reactions]
* Propenoyl-CoA <=> 3-Hydroxypropionyl-CoA. 3-Hydroxypropionyl-CoA <=> Propenoyl-CoA + H2O (R03045, EC 4.2.1.17). Catalysed by enoyl-CoA hydratase: echA8 (MLAC_06300), echA12 (MLAC_13380), echA14 (MLAC_25650), echA17 (MLAC_29810); 3-hydroxyacyl-CoA dehydrogenase / enoyl-CoA hydratase / 3-hydroxybutyryl-CoA epimerase: fadB (MLAC_03430).
* 3-Oxopropanoate => Acetyl-CoA. 3-Oxopropanoate + CoA + NAD+ <=> Acetyl-CoA + CO2 + NADH + H+ (R00705, EC 1.2.1.18, 1.2.1.27). Catalysed by malonate-semialdehyde dehydrogenase (acetylating) / methylmalonate-semialdehyde dehydrogenase: mmsA (MLAC_34110).
* 3-Oxopropanoate => Acetyl-CoA. 3-Oxopropanoate + CoA + NADP+ <=> Acetyl-CoA + CO2 + NADPH + H+ (R00706, EC 1.2.1.18). Catalysed by malonate-semialdehyde dehydrogenase (acetylating) / methylmalonate-semialdehyde dehydrogenase: mmsA.
* beta-Alanine <=> 3-Oxopropanoate. beta-Alanine + 2-Oxoglutarate <=> 3-Oxopropanoate + L-Glutamate (R00908, EC 2.6.1.19). Catalysed by 4-aminobutyrate aminotransferase / (S)-3-amino-2-methylpropionate transaminase / 5-aminovalerate transaminase: gabT (MLAC_11520).
* beta-Alanine => Pantothenate. ATP + (R)-Pantoate + beta-Alanine <=> AMP + Diphosphate + Pantothenate (R02473, EC 6.3.2.1). Catalysed by pantoate--beta-alanine ligase: panC (MLAC_46880).
* L-Aspartate => beta-Alanine. L-Aspartate <=> beta-Alanine + CO2 (R00489, EC 4.1.1.11, 4.1.1.15). Catalysed by aspartate 1-decarboxylase: panD (MLAC_46890); glutamate decarboxylase: gadB (MLAC_33740).
* 3-Aminopropanal => beta-Alanine. 3-Aminopropanal + NAD+ + H2O <=> beta-Alanine + NADH + H+ (R00904, EC 1.2.1.3). Catalysed by aldehyde dehydrogenase (NAD+): aldA (MLAC_00960), MLAC_07290, MLAC_08190, MLAC_39690, MLAC_40730.
* 4-Aminobutyraldehyde => 4-Aminobutanoate. 4-Aminobutyraldehyde + NAD+ + H2O <=> 4-Aminobutanoate + NADH + H+ (R02549, EC 1.2.1.3). Catalysed by aldehyde dehydrogenase (NAD+): aldA, MLAC_07290, MLAC_08190, MLAC_39690, MLAC_40730.
